Pathway: Glycine, serine and threonine metabolism - Borreliella americana
KEGG pathway bame00260
Organism: Borreliella americana (Prokaryotes > Bacteria > Spirochaetota > Borreliella)
Genes are placed on KEGG's reference pathway by orthology. The organism may not use every step.
Class: Metabolism > Amino acid metabolism

Reactions:
Glycine <=> L-Serine. 5,10-Methylenetetrahydrofolate + Glycine + H2O <=> Tetrahydrofolate + L-Serine (R00945, EC 2.1.2.1). Catalysed by glycine hydroxymethyltransferase: glyA (QIA01_02990).
2-Phospho-D-glycerate <=> 3-Phospho-D-glycerate (R01518, EC 5.4.2.11). Catalysed by 2,3-bisphosphoglycerate-dependent phosphoglycerate mutase: gpmA (QIA01_03310).
